A/V-type ATP synthase in Candidatus Odinarchaeum yellowstonii

Genome GCA_001940665.2 (Asgardarchaeota); 7 of 8 orthologous groups present.

- NtpA, Archaeal/vacuolar-type H+-ATPase catalytic subunit A/Vma1 (COG1155; EC 7.1.2.2): OdinLCB4_003720 (WEU41020.1, 594 aa)
  ATP + H2O + 4 H(+)(in) = ADP + phosphate + 5 H(+)(out)
- NtpB, Archaeal/vacuolar-type H+-ATPase subunit B/Vma2 (COG1156; EC 7.1.2.2): OdinLCB4_003210 (WEU40931.1, 468 aa)
  ATP + H2O + 4 H(+)(in) = ADP + phosphate + 5 H(+)(out)
- NtpI, Archaeal/vacuolar-type H+-ATPase subunit I/STV1 (COG1269; EC 7.1.2.2): OdinLCB4_006135 (WEU40048.1, 634 aa)
  ATP + H2O + 4 H(+)(in) = ADP + phosphate + 5 H(+)(out)
- NtpE, Archaeal/vacuolar-type H+-ATPase subunit E/Vma4 (COG1390; EC 7.1.2.2): OdinLCB4_003730 (WEU41022.1, 209 aa)
  ATP + H2O + 4 H(+)(in) = ADP + phosphate + 5 H(+)(out)
- NtpD, Archaeal/vacuolar-type H+-ATPase subunit D/Vma8 (COG1394; EC 7.1.2.2): OdinLCB4_001750 (WEU40677.1, 211 aa)
  ATP + H2O + 4 H(+)(in) = ADP + phosphate + 5 H(+)(out)
- NtpF, Archaeal/vacuolar-type H+-ATPase subunit F/Vma7 (COG1436; EC 7.1.2.2): OdinLCB4_003725 (WEU41021.1, 108 aa)
  ATP + H2O + 4 H(+)(in) = ADP + phosphate + 5 H(+)(out)
- NtpC, Archaeal/vacuolar-type H+-ATPase subunit C/Vma6 (COG1527; EC 7.1.2.2): OdinLCB4_006145 (WEU40050.1, 352 aa)
  ATP + H2O + 4 H(+)(in) = ADP + phosphate + 5 H(+)(out)
Not found in this genome: NtpH (COG2811)
